Target: Vps13d
Organism: Mus musculus (translated from human by orthology)
Identifier: B1ART2

Regulation collected from pathway and interaction resources:
1. Cebpa (CCAAT/enhancer-binding protein alpha) regulates transcription of Vps13d [PAZAR, ReMap, DoRothEA confidence B; PMID 20219941]
2. Ctcf (Transcriptional repressor CTCF) regulates transcription of Vps13d [ENCODE-distal, ENCODE-proximal, PAZAR, ReMap, DoRothEA confidence B; PMID 21795385]
3. Foxp3 (Forkhead box protein P3) regulates transcription of Vps13d [HTRIdb; PMID 20554955]
4. Gata2 (Endothelial transcription factor GATA-2) regulates transcription of Vps13d [PAZAR, ReMap, DoRothEA confidence B; PMID 21808000]
5. Mitf (Microphthalmia-associated transcription factor) regulates transcription of Vps13d [PAZAR, ReMap, DoRothEA confidence B; PMID 21258399]
6. Smarca4 (SWI/SNF-related matrix-associated actin-dependent regulator of chromatin subfamily A member 4) regulates transcription of Vps13d [PAZAR; PMID 19505939]
7. Tal1 (T-cell acute lymphocytic leukemia protein 1 homolog) regulates transcription of Vps13d [PAZAR, ReMap, DoRothEA confidence B; PMID 21795385]
8. Trim28 (Transcription intermediary factor 1-beta) regulates transcription of Vps13d [PAZAR; PMID 17542650]